MapMan bin: Protein translocation > mitochondrion > inner mitochondrion membrane TIM translocation system
Species: Utricularia gibba
Database: MapMan bin assignment (PLAZA 5.0)
Identifier: 23.2.3
Parent bin: Protein translocation > mitochondrion
Child terms with annotated genes: Protein translocation > mitochondrion > inner mitochondrion membrane TIM translocation system > component Pam16 (1); Protein translocation > mitochondrion > inner mitochondrion membrane TIM translocation system > component Pam18 (2); Protein translocation > mitochondrion > inner mitochondrion membrane TIM translocation system > component Tim44 (1); Protein translocation > mitochondrion > inner mitochondrion membrane TIM translocation system > component Tim17 (2); Protein translocation > mitochondrion > inner mitochondrion membrane TIM translocation system > component Tim23 (2); Protein translocation > mitochondrion > inner mitochondrion membrane TIM translocation system > component Tim21 (1); Protein translocation > mitochondrion > inner mitochondrion membrane TIM translocation system > phosphatase component Tim50 (1); Protein translocation > mitochondrion > inner mitochondrion membrane TIM translocation system > component B14-7 (2)

Protein translocation > mitochondrion > inner mitochondrion membrane TIM translocation system > component Pam16 (1):
unitig_747.g21319

Protein translocation > mitochondrion > inner mitochondrion membrane TIM translocation system > component Pam18 (2):
- unitig_749.g13160
- unitig_8.g3878

Protein translocation > mitochondrion > inner mitochondrion membrane TIM translocation system > component Tim44 (1):
unitig_746.g26574

Protein translocation > mitochondrion > inner mitochondrion membrane TIM translocation system > component Tim17 (2):
unitig_748.g8266, unitig_32.g10888

Protein translocation > mitochondrion > inner mitochondrion membrane TIM translocation system > component Tim23 (2):
- unitig_736.g22786
- unitig_899.g14768

Protein translocation > mitochondrion > inner mitochondrion membrane TIM translocation system > component Tim21 (1):
unitig_0.g2761

Protein translocation > mitochondrion > inner mitochondrion membrane TIM translocation system > phosphatase component Tim50 (1):
unitig_62.g23298

Protein translocation > mitochondrion > inner mitochondrion membrane TIM translocation system > component B14-7 (2):
unitig_26.g9039, unitig_749.g14140
